DTTP biosynthesis in Flavobacterium suncheonense GH29-5 = DSM 17707

Class: Pyrimidine metabolism. Proteins placed by automatic annotation (unreviewed entries).

Member: thymidylate synthase (EC 2.1.1.45). Genes: thyA (Q764_11870, A0A0A2M9L3)
  dUMP + (6R)-5,10-methylene-5,6,7,8-tetrahydrofolate = 7,8-dihydrofolate + dTMP [RHEA:12104]
